A KEGG organism pathway
Organism: Candidatus Thiocaldithrix dubininis (Prokaryotes > Bacteria > other Gammaproteobacteria > Thiocaldithrix)
Genes are placed on KEGG's reference pathway by orthology. The organism may not use every step.

[Reaction sequence 1 (genes listed for only part of it)]
(1) Sulfate <=> Adenylyl sulfate. ATP + Sulfate <=> Diphosphate + Adenylyl sulfate (R00529, EC 2.7.7.4). Catalysed by sulfate adenylyltransferase subunit 1: cysN (QJT80_06200); sulfate adenylyltransferase subunit 2: cysD (QJT80_06195); sulfate adenylyltransferase: QJT80_13940.
(2) Adenylyl sulfate => 3'-Phosphoadenylyl sulfate. Reaction R00509. No gene is listed for this step.
(3) 3'-Phosphoadenylyl sulfate => Sulfite. Thioredoxin + 3'-Phosphoadenylyl sulfate <=> Thioredoxin disulfide + Sulfite + Adenosine 3',5'-bisphosphate (R02021, EC 1.8.4.8). Catalysed by phosphoadenosine phosphosulfate reductase: QJT80_11475.
(4) Sulfite <=> Hydrogen sulfide. Hydrogen sulfide + 3 NADP+ + 3 H2O <=> Sulfite + 3 NADPH + 3 H+ (R00858, EC 1.8.1.2). Catalysed by sulfite reductase (NADPH) flavoprotein alpha-component: QJT80_11470; sulfite reductase (NADPH) hemoprotein beta-component: QJT80_11480.

[Reaction sequence 2 (genes listed for only part of it)]
(1) Sulfate <=> Adenylyl sulfate. Reaction R00529 (cysN, cysD, QJT80_13940), as in step 1 of reaction sequence 1.
(2) Adenylyl sulfate <=> Sulfite. Reaction R08553. No gene is listed for this step.
(3) Sulfite <=> Protein-trisulfide. Protein-trisulfide + NAD+ + 3 H2O <=> Protein dithiol + Sulfite + NADH + H+ (R00861, EC 1.8.1.22). Catalysed by dissimilatory sulfite reductase alpha subunit: dsrA (QJT80_01890); dissimilatory sulfite reductase beta subunit: dsrB (QJT80_01895); dissimilatory sulfite reductase flavoprotein subunit: QJT80_01930.
(4) Protein-trisulfide <=> Hydrogen sulfide. Hydrogen sulfide + Protein dithiol + 2 p-Benzoquinone <=> Protein-trisulfide + 2 Hydroquinone (R13227, EC 1.8.5.10). Catalysed by [DsrC]-trisulfide reductase subunit M: QJT80_01920; [DsrC]-trisulfide reductase subunit K: QJT80_01925; [DsrC]-trisulfide reductase subunit J: QJT80_01935; [DsrC]-trisulfide reductase subunit O: QJT80_01940; [DsrC]-trisulfide reductase subunit P: nrfD (QJT80_01945).

[Reaction sequence 3 (genes listed for only part of it)]
(1) S,S-Dimethyl-beta-propiothetin => 3-(Methylthio)propanoate. Reaction R10333. No gene is listed for this step.
(2) 3-(Methylthio)propanoate => 3-(Methylthio)propanoyl-CoA. ATP + 3-(Methylthio)propanoate + CoA <=> AMP + Diphosphate + 3-(Methylthio)propanoyl-CoA (R10820, EC 6.2.1.44). Catalysed by 3-(methylthio)propionyl---CoA ligase: QJT80_03285.
(3) 3-(Methylthio)propanoyl-CoA => 3-(Methylthio)acryloyl-CoA. 3-(Methylthio)propanoyl-CoA + Acceptor <=> 3-(Methylthio)acryloyl-CoA + Reduced acceptor (R11130, EC 1.3.99.41). Catalysed by 3-(methylsulfanyl)propanoyl-CoA dehydrogenase: QJT80_02940, QJT80_03300.
(4) 3-(Methylthio)acryloyl-CoA => Methanethiol + Acetaldehyde. Reaction R10936. No gene is listed for this step.

[Further reactions]
L-Serine => O-Acetyl-L-serine. L-Serine + Acetyl-CoA <=> O-Acetyl-L-serine + CoA (R00586, EC 2.3.1.30). Catalysed by serine O-acetyltransferase: cysE (QJT80_09800).
Thiosulfate => Sulfate. Thiosulfate + 5 H2O + 8 Ferricytochrome c <=> 2 Sulfate + 8 Ferrocytochrome c + 10 H+ (R10151). Catalysed by L-cysteine S-thiosulfotransferase: soxA (QJT80_03915); L-cysteine S-thiosulfotransferase: soxX (QJT80_03900); S-sulfosulfanyl-L-cysteine sulfohydrolase: soxB (QJT80_03920); sulfur-oxidizing protein SoxY: soxY (QJT80_03905), QJT80_13000; sulfur-oxidizing protein SoxZ: soxZ (QJT80_03910).
Hydrogen sulfide => Sulfur. Hydrogen sulfide + 2 Ferricytochrome c <=> Sulfur + 2 Ferrocytochrome c + 2 H+ (R09499, EC 1.8.2.3). Catalysed by sulfide dehydrogenase [flavocytochrome c] flavoprotein chain: QJT80_04880, QJT80_07580, QJT80_07605, QJT80_08965; cytochrome subunit of sulfide dehydrogenase: QJT80_04875, QJT80_08970.
3'-Phosphoadenylyl sulfate => Adenylyl sulfate. 3'-Phosphoadenylyl sulfate + H2O <=> Adenylyl sulfate + Orthophosphate (R00508, EC 3.1.3.7). Catalysed by 3'(2'), 5'-bisphosphate nucleotidase: cysQ (QJT80_15155).
O-Succinyl-L-homoserine + Hydrogen sulfide => Succinate + L-Homocysteine. O-Succinyl-L-homoserine + Hydrogen sulfide <=> L-Homocysteine + Succinate (R01288, EC 2.5.1.-). Catalysed by O-succinylhomoserine sulfhydrylase: QJT80_03130.
Hydrogen sulfide => Polysulfide. n Hydrogen sulfide + n Quinone <=> Polysulfide + n Hydroquinone (R10152, EC 1.8.5.4). Catalysed by sulfide:quinone oxidoreductase: QJT80_05000, QJT80_09275, QJT80_10845.
Sulfite => Sulfate. Sulfite + Quinone + H2O <=> Sulfate + Hydroquinone (R11487, EC 1.8.5.6). Catalysed by sulfite dehydrogenase (quinone) subunit SoeA: QJT80_14015; sulfite dehydrogenase (quinone) subunit SoeB: QJT80_14010; sulfite dehydrogenase (quinone) subunit SoeC: QJT80_14005.
Thiosulfate => Sulfite. Thiosulfate + Cyanide ion <=> Sulfite + Thiocyanate (R01931, EC 2.8.1.1). Catalysed by thiosulfate/3-mercaptopyruvate sulfurtransferase: QJT80_09815.
Thiosulfate <=> Hydrogen sulfide + Sulfite. Thiosulfate + Menaquinol <=> Sulfite + Hydrogen sulfide + Menaquinone (R10149, EC 1.8.5.5). Catalysed by thiosulfate reductase / polysulfide reductase chain A: QJT80_04400.
L-Homoserine => O-Succinyl-L-homoserine. Succinyl-CoA + L-Homoserine <=> CoA + O-Succinyl-L-homoserine (R01777, EC 2.3.1.46). Catalysed by homoserine O-succinyltransferase/O-acetyltransferase: QJT80_10710.
Trithionate + HO- + NAD+ + 2 H2O <=> 3 HSO3- + NADH + H+ (R00295, EC 1.8.1.22). Catalysed by dissimilatory sulfite reductase alpha subunit: dsrA; dissimilatory sulfite reductase beta subunit: dsrB; dissimilatory sulfite reductase flavoprotein subunit: QJT80_01930.

[Other genes on the map]
QJT80_07265: sulfate ABC transporter substrate-binding protein [K23163]
cysT (QJT80_07260): sulfate ABC transporter permease subunit CysT [K02046]
cysW (QJT80_07255): sulfate ABC transporter permease subunit CysW [K02047]
QJT80_07250: TOBE-like domain-containing protein [K02045; EC 7.3.2.3]

The pathway described above: Sulfur metabolism - Candidatus Thiocaldithrix dubininis
KEGG pathway tdu00920
Class: Metabolism > Energy metabolism

[Modules complete in this genome]
Sulfur oxidation, SOX system, thiosulfate => sulfate (M00595)
Sulfide oxidation, sulfide => sulfur (M00985)
